A KEGG organism pathway
Organism: Oscillatoria nigro-viridis (Prokaryotes > Bacteria > Cyanobacteriota > Phormidium)
Genes are placed on KEGG's reference pathway by orthology. The organism may not use every step.

Reaction sequence 1
Step 1: Pyruvate + Thiamin diphosphate => 2-(alpha-Hydroxyethyl)thiamine diphosphate. Pyruvate + Thiamin diphosphate <=> 2-(alpha-Hydroxyethyl)thiamine diphosphate + CO2 (R00014, EC 1.2.4.1). Catalysed by pyruvate dehydrogenase E1 component subunit alpha: Osc7112_5125; pyruvate dehydrogenase E1 component subunit beta: Osc7112_1793.
Step 2: 2-(alpha-Hydroxyethyl)thiamine diphosphate + Enzyme N6-(lipoyl)lysine <=> [Dihydrolipoyllysine-residue acetyltransferase] S-acetyldihydrolipoyllysine + Thiamin diphosphate (R03270, EC 1.2.4.1). Catalysed by pyruvate dehydrogenase E1 component subunit alpha: Osc7112_5125; pyruvate dehydrogenase E1 component subunit beta: Osc7112_1793.
Step 3: [Dihydrolipoyllysine-residue acetyltransferase] S-acetyldihydrolipoyllysine => Acetyl-CoA + Enzyme N6-(dihydrolipoyl)lysine. Acetyl-CoA + Enzyme N6-(dihydrolipoyl)lysine <=> CoA + [Dihydrolipoyllysine-residue acetyltransferase] S-acetyldihydrolipoyllysine (R02569, EC 2.3.1.12). Catalysed by pyruvate dehydrogenase E2 component (dihydrolipoyllysine-residue acetyltransferase): Osc7112_6078.
  Alternative to steps 1-3: Pyruvate => Acetyl-CoA. Pyruvate + CoA + NAD+ <=> Acetyl-CoA + CO2 + NADH + H+ (R00209, EC 1.2.1.104). Catalysed by pyruvate dehydrogenase E1 component subunit alpha: Osc7112_5125; pyruvate dehydrogenase E1 component subunit beta: Osc7112_1793; dihydrolipoyl dehydrogenase: Osc7112_6179; pyruvate dehydrogenase E2 component (dihydrolipoyllysine-residue acetyltransferase): Osc7112_6078. Alternatively: 2 Reduced ferredoxin + Acetyl-CoA + CO2 + 2 H+ <=> 2 Oxidized ferredoxin + Pyruvate + CoA (R01196, EC 1.2.7.1). Catalysed by pyruvate-ferredoxin/flavodoxin oxidoreductase: Osc7112_1447. Alternatively: Pyruvate + CoA + Oxidized flavodoxin <=> Acetyl-CoA + CO2 + Reduced flavodoxin (R10866, EC 1.2.8.1). Catalysed by pyruvate-ferredoxin/flavodoxin oxidoreductase: Osc7112_1447.
Step 4: Enzyme N6-(dihydrolipoyl)lysine <=> Enzyme N6-(lipoyl)lysine. Enzyme N6-(dihydrolipoyl)lysine + NAD+ <=> Enzyme N6-(lipoyl)lysine + NADH + H+ (R07618, EC 1.8.1.4). Catalysed by dihydrolipoyl dehydrogenase: Osc7112_6179.

Reaction sequence 2
Step 1: Octanoyl-[acp] => [Lipoyl-carrier protein E2]-N6-octanoyl-L-lysine. Octanoyl-[acp] + Lipoyl-carrier protein E2 <=> [Lipoyl-carrier protein E2]-N6-octanoyl-L-lysine + Acyl-carrier protein (R12427, EC 2.3.1.181). Catalysed by lipoyl(octanoyl) transferase: Osc7112_3542.
Step 2: [Lipoyl-carrier protein E2]-N6-octanoyl-L-lysine => Enzyme N6-(dihydrolipoyl)lysine. [Lipoyl-carrier protein E2]-N6-octanoyl-L-lysine + [Fe-S] cluster scaffold protein carrying a [4Fe-4S]2+ cluster + 2 S-Adenosyl-L-methionine + 2 Reduced [2Fe-2S] ferredoxin + 8 H+ <=> Enzyme N6-(dihydrolipoyl)lysine + [Fe-S] cluster scaffold protein + 2 Hydrogen sulfide + 4 Fe2+ + 2 L-Methionine + 2 5'-Deoxyadenosine + 2 Oxidized [2Fe-2S] ferredoxin (R12423, EC 2.8.1.8). Catalysed by lipoyl synthase: Osc7112_0213, Osc7112_4552.
Step 3: From the substrate of step 1: Octanoyl-[acp] => [Glycine cleavage system H]-N6-octanoyl-L-lysine. Octanoyl-[acp] + Glycine cleavage system H <=> [Glycine cleavage system H]-N6-octanoyl-L-lysine + Acyl-carrier protein (R12428, EC 2.3.1.181). Catalysed by lipoyl(octanoyl) transferase: Osc7112_3542.
Step 4: [Glycine cleavage system H]-N6-octanoyl-L-lysine => Dihydrolipoylprotein. [Glycine cleavage system H]-N6-octanoyl-L-lysine + [Fe-S] cluster scaffold protein carrying a [4Fe-4S]2+ cluster + 2 S-Adenosyl-L-methionine + 2 Reduced [2Fe-2S] ferredoxin + 8 H+ <=> Dihydrolipoylprotein + [Fe-S] cluster scaffold protein + 2 Hydrogen sulfide + 4 Fe2+ + 2 L-Methionine + 2 5'-Deoxyadenosine + 2 Oxidized [2Fe-2S] ferredoxin (R12424, EC 2.8.1.8). Catalysed by lipoyl synthase: Osc7112_0213, Osc7112_4552.

Reaction sequence 3
Step 1: Glycine + Lipoylprotein <=> [Protein]-S8-aminomethyldihydrolipoyllysine + CO2 (R03425, EC 1.4.4.2). Catalysed by glycine cleavage system P protein (glycine dehydrogenase): Osc7112_1433.
Step 2: [Protein]-S8-aminomethyldihydrolipoyllysine + Tetrahydrofolate <=> Dihydrolipoylprotein + 5,10-Methylenetetrahydrofolate + Ammonia (R04125, EC 2.1.2.10). Catalysed by glycine cleavage system T protein (aminomethyltransferase): Osc7112_1436.
Step 3: Dihydrolipoylprotein <=> Lipoylprotein. Dihydrolipoylprotein + NAD+ <=> Lipoylprotein + NADH + H+ (R03815, EC 1.8.1.4). Catalysed by dihydrolipoyl dehydrogenase: Osc7112_6179.
Step 4: From the substrate of step 2: Glycine + Tetrahydrofolate => Ammonia + 5,10-Methylenetetrahydrofolate. Glycine + Tetrahydrofolate + NAD+ <=> 5,10-Methylenetetrahydrofolate + Ammonia + CO2 + NADH + H+ (R01221, EC 1.4.1.27). Catalysed by glycine cleavage system P protein (glycine dehydrogenase): Osc7112_1433; dihydrolipoyl dehydrogenase: Osc7112_6179; glycine cleavage system T protein (aminomethyltransferase): Osc7112_1436; glycine cleavage system H protein: Osc7112_1434.

Compounds on the reference map, across all species
CO2; Ammonia; Pyruvate; Acetyl-CoA; 2-Oxoglutarate; Glycine; Thiamin diphosphate; Succinyl-CoA; Tetrahydrofolate; 3-Methyl-2-oxobutanoic acid; 5,10-Methylenetetrahydrofolate; 4-Methyl-2-oxopentanoate; 2-Oxoadipate; Glutaryl-CoA; 2-Methylpropanoyl-CoA; (S)-3-Methyl-2-oxopentanoic acid; [Protein]-S8-aminomethyldihydrolipoyllysine; Octanoyl-CoA; Lipoylprotein; Dihydrolipoate; 3-Methylbutanoyl-CoA; Dihydrolipoylprotein; 2-(alpha-Hydroxyethyl)thiamine diphosphate; 3-Carboxy-1-hydroxypropyl-ThPP; Octanoyl-[acp]; [Dihydrolipoyllysine-residue succinyltransferase] S-glutaryldihydrolipoyllysine; Octanoic acid; Enzyme N6-(lipoyl)lysine; Enzyme N6-(dihydrolipoyl)lysine; 3-Methyl-1-hydroxybutyl-ThPP; [Dihydrolipoyllysine-residue (2-methylpropanoyl)transferase] S-(3-methylbutanoyl)dihydrolipoyllysine; 2-Methyl-1-hydroxypropyl-ThPP; [Dihydrolipoyllysine-residue (2-methylpropanoyl)transferase] S-(2-methylpropanoyl)dihydrolipoyllysine; 2-Methyl-1-hydroxybutyl-ThPP; [Dihydrolipoyllysine-residue (2-methylpropanoyl)transferase] S-(2-methylbutanoyl)dihydrolipoyllysine; (S)-2-Methylbutanoyl-CoA; Lipoyl-AMP; (R)-Lipoate; [Dihydrolipoyllysine-residue succinyltransferase] S-succinyldihydrolipoyllysine; [Dihydrolipoyllysine-residue acetyltransferase] S-acetyldihydrolipoyllysine; [Glycine cleavage system H]-N6-octanoyl-L-lysine; [Lipoyl-carrier protein E2]-N6-octanoyl-L-lysine; Dihydrolipoyl-AMP; 4-Carboxy-1-hydroxybutyryl-ThPP

The pathway described above: Lipoic acid metabolism - Oscillatoria nigro-viridis
KEGG pathway oni00785
Class: Metabolism > Metabolism of cofactors and vitamins

Modules complete in this genome
  Glycine cleavage system (M00621)
  Pyruvate oxidation, pyruvate => acetyl-CoA (M00307)
  Lipoic acid biosynthesis, plants and bacteria, octanoyl-ACP => dihydrolipoyl-E2/H (M00881)

Related pathways
  Citrate cycle (TCA cycle); Fatty acid biosynthesis; Glycine, serine and threonine metabolism; Valine, leucine and isoleucine degradation; Lysine degradation; Pyruvate metabolism
